D-alanine biosynthesis in Weissella halotolerans DSM 20190

Class: Amino-acid biosynthesis. Proteins placed by automatic annotation (unreviewed entries).

Sub-pathway: D-alanine from L-alanine
Step 1 of 1: alanine racemase (EC 5.1.1.1). Genes: acpS (IV68_GL001122, A0A0R2FSA7)
  L-alanine = D-alanine [RHEA:20249]
